Organism: Silvibacterium dinghuense. Proteins placed by automatic annotation (unreviewed entries).

Sub-pathway: protein N(6)-(lipoyl)lysine from octanoyl-[acyl-carrier-protein]
Step 1 of 2: lipoyl(octanoyl) transferase (EC 2.3.1.181). Genes: lipB (ESZ00_08185, A0A4Q1SJK7)
  octanoyl-[ACP] + L-lysyl-[protein] = N(6)-octanoyl-L-lysyl-[protein] + holo-[ACP] + H(+) [RHEA:17665]
Step 2 of 2: lipoyl synthase (EC 2.8.1.8). Genes: lipA (ESZ00_18350, A0A4Q1S9G4)
  [[Fe-S] cluster scaffold protein carrying a second [4Fe-4S](2+) cluster] + N(6)-octanoyl-L-lysyl-[protein] + 2 oxidized [2Fe-2S]-[ferredoxin] + 2 S-adenosyl-L-methionine + 4 H(+) = [[Fe-S] cluster scaffold protein] + N(6)-[(R)-dihydrolipoyl]-L-lysyl-[protein] + 4 Fe(3+) + 2 hydrogen sulfide + 2 5'-deoxyadenosine + 2 L-methionine + 2 reduced [2Fe-2S]-[ferredoxin] [RHEA:16585]

Pathway: protein lipoylation via endogenous pathway (protein modification) in Silvibacterium dinghuense.
